A KEGG organism pathway
Organism: Pontibacillus chungwhensis (Prokaryotes > Bacteria > Bacilli > Pontibacillus)
The steps and any description are KEGG's general ones. This genome's genes are matched to them by orthology.

Reaction sequence 1:
(1) Carbamoyl phosphate + L-Ornithine => L-Citrulline. Carbamoyl phosphate + L-Ornithine <=> Orthophosphate + L-Citrulline (R01398, EC 2.1.3.3). Catalysed by ornithine carbamoyltransferase: argF (QNI29_13805).
(2) L-Citrulline + L-Aspartate => N-(L-Arginino)succinate. ATP + L-Citrulline + L-Aspartate <=> AMP + Diphosphate + N-(L-Arginino)succinate (R01954, EC 6.3.4.5). Catalysed by argininosuccinate synthase: QNI29_03270.
(3) N-(L-Arginino)succinate => L-Arginine + Fumarate. N-(L-Arginino)succinate <=> Fumarate + L-Arginine (R01086, EC 4.3.2.1). Catalysed by argininosuccinate lyase: argH (QNI29_03275).

Reaction sequence 2 (genes listed for only part of it):
(1) Ammonia => L-Glutamine. ATP + L-Glutamate + Ammonia <=> ADP + Orthophosphate + L-Glutamine (R00253, EC 6.3.1.2). Catalysed by glutamine synthetase: glnA (QNI29_10440), glnA (QNI29_16560).
(2) L-Glutamine => Carbamoyl phosphate. 2 ATP + L-Glutamine + HCO3- + H2O <=> 2 ADP + Orthophosphate + L-Glutamate + Carbamoyl phosphate (R00575, EC 6.3.5.5). Catalysed by carbamoyl-phosphate synthase large subunit: carB (QNI29_09635), carB (QNI29_13810); carbamoyl-phosphate synthase small subunit: QNI29_09630, QNI29_13815.
(3) Carbamoyl phosphate => L-Citrulline. Reaction R01398 (argF), as in step 1 of reaction sequence 1.
(4) L-Citrulline => N-(L-Arginino)succinate. Reaction R01954 (QNI29_03270), as in step 2 of reaction sequence 1.
(5) N-(L-Arginino)succinate => L-Arginine. Reaction R01086 (argH), as in step 3 of reaction sequence 1.
(6) L-Arginine => CO2 + Ammonia. Reaction R13308. No gene is listed for this step.

Further reactions:
L-Arginine => L-Ornithine + Urea. L-Arginine + H2O <=> L-Ornithine + Urea (R00551, EC 3.5.3.1). Catalysed by arginase: rocF (QNI29_01025).
L-Glutamate <=> Ammonia. L-Glutamate + NAD+ + H2O <=> 2-Oxoglutarate + Ammonia + NADH + H+ (R00243, EC 1.4.1.2). Catalysed by glutamate dehydrogenase: QNI29_11675, QNI29_19915, QNI29_20695.
L-Arginine <=> L-Citrulline. 2 L-Arginine + 3 Reduced flavodoxin + 4 Oxygen <=> 2 L-Citrulline + 2 Nitric oxide + 3 Oxidized flavodoxin + 4 H2O (R11711, EC 1.14.14.47). Catalysed by nitric-oxide synthase, bacterial: QNI29_10930.
L-Glutamine => Ammonia. L-Glutamine + H2O <=> L-Glutamate + Ammonia (R00256, EC 3.5.1.2, 6.3.5.5). Catalysed by glutaminase: glsA (QNI29_02550), glsA (QNI29_09265); carbamoyl-phosphate synthase large subunit: carB; carbamoyl-phosphate synthase small subunit: QNI29_09630, QNI29_13815; phosphoribosylformylglycinamidine synthase subunit PurQ / glutaminase: purQ (QNI29_01990).
2-Oxoglutarate => L-Glutamate. L-Aspartate + 2-Oxoglutarate <=> Oxaloacetate + L-Glutamate (R00355, EC 2.6.1.1). Catalysed by aspartate aminotransferase: QNI29_11380.

This pathway is Arginine biosynthesis - Pontibacillus chungwhensis.
KEGG pathway pchu00220
Class: Metabolism > Amino acid metabolism

Modules complete in this genome:
Arginine biosynthesis, ornithine => arginine (M00844)
